Organism: Allomesorhizobium camelthorni. Proteins placed by automatic annotation (unreviewed entries).

Sub-pathway: L-seryl-tRNA(Sec) from L-serine and tRNA(Sec)
Step 1 of 1: serine--tRNA ligase (EC 6.1.1.11). Genes: serS (G6N73_09430, A0A6G4WAN7)
  tRNA(Sec) + L-serine + ATP = L-seryl-tRNA(Sec) + AMP + diphosphate + H(+) [RHEA:42580]
  tRNA(Ser) + L-serine + ATP = L-seryl-tRNA(Ser) + AMP + diphosphate + H(+) [RHEA:12292]

Sub-pathway: selenocysteinyl-tRNA(Sec) from L-seryl-tRNA(Sec) (bacterial route)
Step 1 of 1: L-seryl-tRNA(Sec) selenium transferase (EC 2.9.1.1). Genes: selA (G6N73_24040, A0A6G4WIX1)
  L-seryl-tRNA(Sec) + selenophosphate + H(+) = L-selenocysteinyl-tRNA(Sec) + phosphate [RHEA:22728]

Pathway: selenocysteinyl-tRNA(Sec) biosynthesis (aminoacyl-trna biosynthesis) in Allomesorhizobium camelthorni.
